A KEGG organism pathway
Organism: Neisseria dumasiana (Prokaryotes > Bacteria > Betaproteobacteria > Neisseria)
Derived from the reference map by orthology, which does not show that the pathway is active here.

[Reaction sequence 1]
1) D-Glucose 1-phosphate => dTDP-glucose. dTTP + D-Glucose 1-phosphate <=> Diphosphate + dTDP-glucose (R02328, EC 2.7.7.24). Catalysed by glucose-1-phosphate thymidylyltransferase: rfbA (LVJ88_08385).
2) dTDP-glucose => dTDP-4-oxo-6-deoxy-D-glucose. dTDP-glucose <=> dTDP-4-oxo-6-deoxy-D-glucose + H2O (R06513, EC 4.2.1.46). Catalysed by dTDP-glucose 4,6-dehydratase: rfbB (LVJ88_08380).
3) dTDP-4-oxo-6-deoxy-D-glucose <=> dTDP-4-dehydro-beta-L-rhamnose (R06514, EC 5.1.3.13). Catalysed by dTDP-4-dehydrorhamnose 3,5-epimerase: rfbC (LVJ88_08395).
4) dTDP-4-dehydro-beta-L-rhamnose => dTDP-L-rhamnose. dTDP-L-rhamnose + NADP+ <=> dTDP-4-dehydro-beta-L-rhamnose + NADPH + H+ (R02777, EC 1.1.1.133). Catalysed by dTDP-4-dehydrorhamnose reductase: rfbD (LVJ88_08390), rfbD (LVJ88_10865).

[Reaction sequence 2 (genes listed for only part of it)]
1) UDP-N-acetyl-alpha-D-glucosamine => UDP-N-acetyl-2-amino-2-deoxy-D-glucuronate. UDP-N-acetyl-alpha-D-glucosamine + 2 NAD+ + H2O <=> UDP-N-acetyl-2-amino-2-deoxy-D-glucuronate + 2 NADH + 2 H+ (R00421, EC 1.1.1.136). Catalysed by UDP-N-acetyl-D-glucosamine dehydrogenase: LVJ88_11200.
2) UDP-N-acetyl-2-amino-2-deoxy-D-glucuronate => UDP-2-acetamido-2-deoxy-alpha-D-ribo-hex-3-uluronate. UDP-N-acetyl-2-amino-2-deoxy-D-glucuronate + NAD+ <=> UDP-2-acetamido-2-deoxy-alpha-D-ribo-hex-3-uluronate + NADH + H+ (R10140, EC 1.1.1.335). Catalysed by UDP-N-acetyl-2-amino-2-deoxyglucuronate dehydrogenase: LVJ88_11205.
3) UDP-2-acetamido-2-deoxy-alpha-D-ribo-hex-3-uluronate => UDP-2-acetamido-3-amino-2,3-dideoxy-alpha-D-glucuronate. UDP-2-acetamido-2-deoxy-alpha-D-ribo-hex-3-uluronate + L-Glutamate <=> UDP-2-acetamido-3-amino-2,3-dideoxy-alpha-D-glucuronate + 2-Oxoglutarate (R10141, EC 2.6.1.98). Catalysed by UDP-2-acetamido-2-deoxy-ribo-hexuluronate aminotransferase: LVJ88_11220.
4) UDP-2-acetamido-3-amino-2,3-dideoxy-alpha-D-glucuronate => UDP-2,3-diacetamido-2,3-dideoxy-alpha-D-glucuronate. Acetyl-CoA + UDP-2-acetamido-3-amino-2,3-dideoxy-alpha-D-glucuronate <=> CoA + UDP-2,3-diacetamido-2,3-dideoxy-alpha-D-glucuronate (R10100, EC 2.3.1.201). Catalysed by UDP-2-acetamido-3-amino-2,3-dideoxy-glucuronate N-acetyltransferase: LVJ88_11215.
5) UDP-2,3-diacetamido-2,3-dideoxy-alpha-D-glucuronate => UDP-2,3-diacetamido-2,3-dideoxy-alpha-D-mannuronate. Reaction R09600. No gene is listed for this step.

[Further reactions]
UDP-N-acetyl-alpha-D-glucosamine => UDP-2-acetamido-4-dehydro-2,6-dideoxyglucose. UDP-N-acetyl-alpha-D-glucosamine <=> UDP-2-acetamido-4-dehydro-2,6-dideoxyglucose + H2O (R10266, EC 4.2.1.135). Catalysed by UDP-N-acetylglucosamine 4,6-dehydratase: LVJ88_11280.
UDP-glucose => UDP-glucuronate. UDP-glucose + H2O + 2 NAD+ <=> UDP-glucuronate + 2 NADH + 2 H+ (R00286, EC 1.1.1.22). Catalysed by UDPglucose 6-dehydrogenase: LVJ88_01625.
CDP-4-dehydro-6-deoxy-D-glucose => CDP-4-dehydro-3,6-dideoxy-D-glucose. CDP-4-dehydro-3,6-dideoxy-D-glucose + NAD+ + H2O <=> CDP-4-dehydro-6-deoxy-D-glucose + NADH + H+ (R03391, EC 1.17.1.1). Catalysed by CDP-4-dehydro-6-deoxyglucose reductase, E3: LVJ88_05355.
CDP-4-dehydro-6-deoxy-D-glucose => CDP-4-dehydro-3,6-dideoxy-D-glucose. CDP-4-dehydro-3,6-dideoxy-D-glucose + NADP+ + H2O <=> CDP-4-dehydro-6-deoxy-D-glucose + NADPH + H+ (R03392, EC 1.17.1.1). Catalysed by CDP-4-dehydro-6-deoxyglucose reductase, E3: LVJ88_05355.
D-Glucose 1-phosphate <=> UDP-glucose. UTP + D-Glucose 1-phosphate <=> Diphosphate + UDP-glucose (R00289, EC 2.7.7.9). Catalysed by UTP--glucose-1-phosphate uridylyltransferase: galU (LVJ88_04580).
N-Acetyl-alpha-D-glucosamine 1-phosphate => UDP-N-acetyl-alpha-D-glucosamine. UTP + N-Acetyl-alpha-D-glucosamine 1-phosphate <=> Diphosphate + UDP-N-acetyl-alpha-D-glucosamine (R00416, EC 2.7.7.23). Catalysed by bifunctional UDP-N-acetylglucosamine pyrophosphorylase / glucosamine-1-phosphate N-acetyltransferase: glmU (LVJ88_00210).

[Other genes on the map]
galE (LVJ88_01615): UDP-glucose 4-epimerase GalE [K01784; EC 5.1.3.2]
galE (LVJ88_08360): UDP-glucose 4-epimerase GalE [K01784; EC 5.1.3.2]

The pathway described above: O-Antigen nucleotide sugar biosynthesis - Neisseria dumasiana
KEGG pathway ndu00541
Class: Metabolism > Glycan biosynthesis and metabolism

[Modules complete in this genome]
CMP-KDO biosynthesis, ribulose-5P => CMP-KDO (M00063)
ADP-LDmanHep biosynthesis, sedoheptulose-7P => ADP-LDmanHep (M00064)
dTDP-L-Rha biosynthesis, Glc-1P => dTDP-L-Rha (M00793)
